Non-phosphorylated Entner-Doudoroff pathway in Eleftheria terrae P9846-PB

Genome GCF_030419005.1 (Betaproteobacteria); 9 of 11 orthologous groups present.

- Gdh, Glucose 1-dehydrogenase (COG1063; EC 1.1.1.47): N7L95_RS10945 (WP_301259854.1, 389 aa), N7L95_RS18855 (WP_301256791.1, 338 aa)
- Gld, Glucose 1-dehydrogenase (COG2303; EC 1.1.5.9): N7L95_RS11055 (WP_301259879.1, 537 aa), N7L95_RS15745 (WP_301256201.1, 555 aa), N7L95_RS29355 (WP_301261139.1, 452 aa)
- Gnl, Gluconolactonase (COG3386; EC 3.1.1.17): N7L95_RS03300 (WP_301258390.1, 291 aa), N7L95_RS12720 (WP_301255617.1, 306 aa), N7L95_RS15680 (WP_301256188.1, 381 aa), N7L95_RS15905 (WP_301256235.1, 306 aa), N7L95_RS17070 (WP_301256461.1, 302 aa), N7L95_RS19605 (WP_301260191.1, 376 aa)
- GntK, Gluconate kinase (COG3265; EC 2.7.1.12): N7L95_RS22010 (WP_301257387.1, 182 aa)
- GntF, Gluconate kinase (COG1070; EC 2.7.1.12): N7L95_RS00385 (WP_301257844.1, 483 aa), N7L95_RS03365 (WP_301258403.1, 492 aa)
- CutA, Glyceraldehyde dehydrogenase large chain (COG1529; EC 1.2.99.8): N7L95_RS04200 (WP_301258566.1, 747 aa), N7L95_RS10085 (WP_301259691.1, 794 aa), N7L95_RS14455 (WP_301255947.1, 765 aa), N7L95_RS21940 (WP_301260210.1, 734 aa)
- CutB, Glyceraldehyde dehydrogenase medium chain (COG1319; EC 1.2.99.8): N7L95_RS04195 (WP_301258565.1, 333 aa), N7L95_RS10080 (WP_301259690.1, 362 aa)
- CutC, Glyceraldehyde dehydrogenase small chain (COG2080; EC 1.2.99.8): N7L95_RS04190 (WP_301258564.1, 186 aa), N7L95_RS10075 (WP_301259689.1, 179 aa), N7L95_RS14460 (WP_301255948.1, 166 aa), N7L95_RS21935 (WP_301257373.1, 152 aa)
- GckA, Glycerate 2-kinase (COG2379; EC 2.7.1.165): N7L95_RS11895 (WP_301260019.1, 431 aa), N7L95_RS21035 (WP_301257199.1, 425 aa)
Not found in this genome: Gad (COG4948), GarK (COG1929)
